Organism: Petunia axillaris
Source: MapMan bin assignment (PLAZA 5.0)

Brassicaceae (12):
Peaxi162Scf00177g00112, Peaxi162Scf00294g00032, Peaxi162Scf01044g00110, Peaxi162Scf00045g02262, Peaxi162Scf00224g00516, Peaxi162Scf00003g03235, Peaxi162Scf00038g00521, Peaxi162Scf01022g00023, Peaxi162Scf00242g01317, Peaxi162Scf00038g00523, Peaxi162Scf01044g00224, Peaxi162Scf00299g00338

MapMan bin: Clade-specific metabolism
Identifier: 30
Child terms with annotated genes: Clade-specific metabolism > Brassicaceae (12)
